Organism: Paenibacillus monticola. Proteins placed by automatic annotation (unreviewed entries).

Sub-pathway: AMP from ADP
Step 1 of 1: adenylate kinase (EC 2.7.4.3). Genes: adk (GJB61_29570, A0A7X2HBT2)
  AMP + ATP = 2 ADP [RHEA:12973]

Sub-pathway: AMP from adenine
Step 1 of 1: adenine phosphoribosyltransferase (EC 2.4.2.7). Genes: apt (GJB61_22815, A0A7X2H965)
  AMP + diphosphate = 5-phospho-alpha-D-ribose 1-diphosphate + adenine [RHEA:16609]

Pathway: AMP biosynthesis via salvage pathway (purine metabolism) in Paenibacillus monticola.
